# Mycolic acid biosynthesis - Nocardioides euryhalodurans
KEGG pathway noy00074
Organism: Nocardioides euryhalodurans (Prokaryotes > Bacteria > Actinomycetota > Nocardioides)
Projected from a reference pathway through KEGG orthologs, so not all of it need apply to this organism.
Class: Metabolism > Lipid metabolism

## Reactions
  Acetyl-CoA => Malonyl-CoA. ATP + Acetyl-CoA + HCO3- <=> ADP + Orthophosphate + Malonyl-CoA (R00742, EC 6.4.1.2). Catalysed by acetyl-CoA/propionyl-CoA/long-chain acyl-CoA carboxylase, biotin carboxylase, biotin carboxyl carrier protein: EXE57_06830; acetyl-CoA/propionyl-CoA carboxylase carboxyl transferase subunit: EXE57_04355.
  Malonyl-CoA + Acyl-carrier protein => Malonyl-[acyl-carrier protein]. Malonyl-CoA + Acyl-carrier protein <=> CoA + Malonyl-[acyl-carrier protein] (R01626, EC 2.3.1.39). Catalysed by [acyl-carrier-protein] S-malonyltransferase: EXE57_04335.
  Long-chain trans-2-enoyl-[acyl-carrier protein] => Long-chain acyl-[acyl-carrier protein]. Long-chain acyl-[acyl-carrier protein] + NAD+ <=> Long-chain trans-2-enoyl-[acyl-carrier protein] + NADH + H+ (R13261, EC 1.3.1.118). Catalysed by meromycolic acid enoyl-[acyl-carrier protein] reductase: fabI (EXE57_01475).
  Very-long-chain trans-2-enoyl-[acyl-carrier protein] => Very-long-chain acyl-[acyl-carrier protein]. Very-long-chain acyl-[acyl-carrier protein] + NAD+ <=> Very-long-chain trans-2-enoyl-[acyl-carrier protein] + NADH + H+ (R13265, EC 1.3.1.118). Catalysed by meromycolic acid enoyl-[acyl-carrier protein] reductase: fabI.
  Ultra-long-chain mono-unsaturated trans-2-enoyl-[acyl-carrier protein] => Ultra-long-chain mono-unsaturated acyl-[acyl-carrier protein]. Ultra-long-chain mono-unsaturated acyl-[acyl-carrier protein] + NAD+ <=> Ultra-long-chain mono-unsaturated trans-2-enoyl-[acyl-carrier protein] + NADH + H+ (R13269, EC 1.3.1.118). Catalysed by meromycolic acid enoyl-[acyl-carrier protein] reductase: fabI.
  Ultra-long-chain di-unsaturated trans-2-enoyl-[acyl-carrier protein] => Ultra-long-chain di-unsaturated acyl-[acyl-carrier protein]. Ultra-long-chain di-unsaturated acyl-[acyl-carrier protein] + NAD+ <=> Ultra-long-chain di-unsaturated trans-2-enoyl-[acyl-carrier protein] + NADH + H+ (R13273, EC 1.3.1.118). Catalysed by meromycolic acid enoyl-[acyl-carrier protein] reductase: fabI.
  Very-long-chain acyl-CoA => Very-long-chain alpha-carboxyacyl-CoA. ATP + Very-long-chain acyl-CoA + HCO3- <=> ADP + Orthophosphate + Very-long-chain alpha-carboxyacyl-CoA (R13256, EC 6.4.1.-). Catalysed by acetyl-CoA/propionyl-CoA/long-chain acyl-CoA carboxylase, biotin carboxylase, biotin carboxyl carrier protein: EXE57_06830; propionyl-CoA/long-chain acyl-CoA carboxylase carboxyl transferase subunit: EXE57_06750; acyl-CoA carboxylase epsilon subunit: EXE57_06755.
  Apo-[acyl-carrier protein] => Acyl-carrier protein. CoA + Apo-[acyl-carrier protein] <=> Adenosine 3',5'-bisphosphate + Acyl-carrier protein (R01625, EC 2.7.8.7). Catalysed by holo-[acyl-carrier protein] synthase: EXE57_15870.

## Other genes on the map
  EXE57_04345: acyl carrier protein [K02078]
  EXE57_04430: acyl-ACP desaturase [K03921; EC 1.14.19.2, 1.14.19.11, 1.14.19.26]
